Organism: Herbiconiux flava. Proteins placed by automatic annotation (unreviewed entries).

Member: glucosamine-1-phosphate N-acetyltransferase (EC 2.3.1.157); UDP-N-acetylglucosamine diphosphorylase (EC 2.7.7.23). Genes: glmU (BJ984_001838, A0A852SPG7)
  alpha-D-glucosamine 1-phosphate + acetyl-CoA = N-acetyl-alpha-D-glucosamine 1-phosphate + CoA + H(+) [RHEA:13725]
  N-acetyl-alpha-D-glucosamine 1-phosphate + UTP + H(+) = UDP-N-acetyl-alpha-D-glucosamine + diphosphate [RHEA:13509]

Pathway: LPS lipid A biosynthesis (bacterial outer membrane biogenesis) in Herbiconiux flava.
